L-serine biosynthesis in Actinacidiphila yanglinensis

Class: Amino-acid biosynthesis. Proteins placed by automatic annotation (unreviewed entries).

Sub-pathway: L-serine from 3-phospho-D-glycerate
Step 1 of 3: phosphoglycerate dehydrogenase (EC 1.1.1.95); 2-oxoglutarate reductase (EC 1.1.1.399). Genes: SAMN05216223_13619 (A0A1H6EDX5)
  (2R)-3-phosphoglycerate + NAD(+) = 3-phosphooxypyruvate + NADH + H(+) [RHEA:12641]
  (R)-2-hydroxyglutarate + NAD(+) = 2-oxoglutarate + NADH + H(+) [RHEA:49612]
Step 2 of 3: phosphoserine transaminase (EC 2.6.1.52). Genes: serC (SAMN05216223_104350, A0A1H5Z8X6)
  O-phospho-L-serine + 2-oxoglutarate = 3-phosphooxypyruvate + L-glutamate [RHEA:14329]
  4-(phosphooxy)-L-threonine + 2-oxoglutarate = (R)-3-hydroxy-2-oxo-4-phosphooxybutanoate + L-glutamate [RHEA:16573]
Step 3 of 3: phosphoserine phosphatase (EC 3.1.3.3). Genes: SAMN05216223_101776 (A0A1H5U509)
  O-phospho-L-serine + H2O = L-serine + phosphate [RHEA:21208]
  O-phospho-D-serine + H2O = D-serine + phosphate [RHEA:24873]
